Protein translocation > endoplasmic reticulum > GET post-translational insertion system > GET3 component
Arabidopsis thaliana, MapMan bin assignment (Mercator4 X4, Ensembl Plants 39)

Identifier: 23.3.2.1
Parent bin: Protein translocation > endoplasmic reticulum > GET post-translational insertion system

Genes assigned to this bin (1):
- AT1G01910 (P-loop containing nucleoside triphosphate hydrolases superfamily protein)
